LPS lipid A biosynthesis in Ectopseudomonas oleovorans

Class: Bacterial outer membrane biogenesis. Proteins placed by automatic annotation (unreviewed entries).

Member: glucosamine-1-phosphate N-acetyltransferase (EC 2.3.1.157); UDP-N-acetylglucosamine diphosphorylase (EC 2.7.7.23). Genes: glmU (DBO86_24120, A0A2T5PGA7)
  alpha-D-glucosamine 1-phosphate + acetyl-CoA = N-acetyl-alpha-D-glucosamine 1-phosphate + CoA + H(+) [RHEA:13725]
  N-acetyl-alpha-D-glucosamine 1-phosphate + UTP + H(+) = UDP-N-acetyl-alpha-D-glucosamine + diphosphate [RHEA:13509]
Member: UDP-3-O-(3-hydroxymyristoyl)glucosamine N-acyltransferase (EC 2.3.1.191). Genes: lpxD (DBO86_11895, A0A2T5PMC9)
  a UDP-3-O-[(3R)-3-hydroxyacyl]-alpha-D-glucosamine + a (3R)-hydroxyacyl-[ACP] = a UDP-2-N,3-O-bis[(3R)-3-hydroxyacyl]-alpha-D-glucosamine + holo-[ACP] + H(+) [RHEA:53836]
Member: lipid-A-disaccharide synthase (EC 2.4.1.182). Genes: lpxB (DBO86_11910, A0A379JWE4)
  a lipid X + a UDP-2-N,3-O-bis[(3R)-3-hydroxyacyl]-alpha-D-glucosamine = a lipid A disaccharide + UDP + H(+) [RHEA:67828]
